Organism: Bacteroides sp. D20
Category: Metabolite Pathway / Metabolic
Propagated by homology from SMP0000967

Summary
The colonic acid building blocks biosynthesis starts with a Beta-D-Glucose undergoing a transport reaction mediated by a glucose PTS permease. The permease phosphorylates the Beta-D-Glucose, producing a Beta-D-Glucose 6-phosphate. This compound can either change to an Alpha-D-Glucose 6-phosphate spontaneously or into a fructose 6-phosphate through a glucose-6-phosphate isomerase. The latter compound can also be present in E.coli through the interaction of D-fructose and a mannose PTS permease which phosphorylate the D-fructose. Fructose 6-phosphate interacts in a reversible reaction with mannose-6-phosphate isomerase in order to produce a Alpha-D-mannose 6-phosphate. This compound can also be present in E.coli through the interaction of Alpha-D-mannose and a mannose PTS permease which phosphorylates the alpha-D-mannose. Alpha-D-mannose 6-phosphate interacts in a reversible reaction with a phosphomannomutase to produce a alpha-D-mannose 1-phosphate. This compound in turn with a hydrogen ion and gtp undergoes a reaction with a mannose-1-phosphate guanylyltransferase, releasing a pyrophosphate and producing a guanosine diphosphate mannose. Guanosine diphosphate mannose interacts with gdp-mannose 4,6-dehydratase releasing a water, and gdp-4-dehydro-6-deoxy-D-mannose. This compound in turn with hydrogen ion and NADPH interact with GDP-L-fucose synthase releasing NADP and producing a GDP-L-fucose. The Alpha-D-Glucose 6-phosphate interacts in a reversible reaction with phosphoglucomutase-1 to produce a alpha-D-glucose 1-phosphate. This in turn with UTP and hydrogen ion interact with UTP--glucose-1-phosphate uridyleltransferase releasing a pyrophosphate and UDP-glucose. UDP-glucose can either interact with galactose-1-phosphate uridylyltransferase to produce a UDP-galactose or in turn with NAD and water interact with UDP-glucose 6-dehydrogenase releasing a NADH and a hydrogen ion and producing a UDP-glucuronate. GDP-L-fucose, UDP-glucose, UDP-galactose and UDP-glucuronate are sugars that need to be activated in the form of nucleotide sugar prior to their assembly into colanic acid, also known as M antigen. Colanic acid is an extracellular polysaccharide which has been linked to a cluster of 19 genes(wca).

Reactions among these elements
1. Guanosine diphosphate mannose => Water + GDP-4-Dehydro-6-deoxy-D-mannose; catalyst: GDP-mannose 4,6-dehydratase
2. β-D-Glucose 6-phosphate <=> Glucose 6-phosphate; catalyst: Glucose-6-phosphate isomerase, glucose-6-phosphate isomerase
3. Glucose 6-phosphate <=> α-D-glucose-1-phosphate; catalyst: phosphoglucomutase
4. β-D-Glucose 6-phosphate <=> Fructose 6-phosphate; catalyst: Glucose-6-phosphate isomerase
5. Fructose 6-phosphate <=> Glucose 6-phosphate; catalyst: Glucose-6-phosphate isomerase

Proteins
Phosphoglucosamine mutase; GDP-mannose 4,6-dehydratase; Phosphoglucomutase; Glucose-1-phosphate thymidylyltransferase; 4-alpha-glucanotransferase; Glucose-6-phosphate isomerase; Uncharacterized protein; Pgi

Genes in the diagram
HMPREF0969_03609, HMPREF0969_03425, HMPREF0969_03509, HMPREF0969_02931

Compounds and other labels in the diagram
D-Fructose; Fructose 6-phosphate; GDP-4-Dehydro-6-deoxy-D-mannose; GDP-L-fucose; Glucose 6-phosphate; Guanosine diphosphate mannose; NAD; NADH; NADP; NADPH; Phosphate; Protein; Uridine diphosphategalactose; Uridine diphosphate glucose; Uridine diphosphate glucuronic acid; Uridine triphosphate; α-D-glucose-1-phosphate; α-D-mannose; α-D-mannose 1-phosphate; α-D-Mannose 6-phosphate; β-D-Glucose; β-D-Glucose 6-phosphate

Pathway: Colanic Acid Building Blocks Biosynthesis (SMP0446532, PW463182)